Glycine biosynthesis in Paenibacillus wynnii

Class: Amino-acid biosynthesis. Proteins placed by automatic annotation (unreviewed entries).

Sub-pathway: glycine from L-serine
Step 1 of 1: glycine hydroxymethyltransferase (EC 2.1.2.1). Genes: glyA (PWYN_14230, A0A098MFP9)
  (6R)-5,10-methylene-5,6,7,8-tetrahydrofolate + glycine + H2O = (6S)-5,6,7,8-tetrahydrofolate + L-serine [RHEA:15481]
